Polypeptide chain elongation in Chryseomicrobium excrementi

Class: Protein biosynthesis. Proteins placed by automatic annotation (unreviewed entries).

Other members. Genes: efp (CQS04_01625, A0A2M9F2B4)
